L-glutamate biosynthesis via GLT pathway in Trichinella nativa

Class: Amino-acid biosynthesis. Proteins placed by automatic annotation (unreviewed entries).

Sub-pathway: L-glutamate from 2-oxoglutarate and L-glutamine (NAD(+) route)
Step 1 of 1: glutamate synthase (NADH) (EC 1.4.1.14). Genes: T02_5943 (A0A0V1LGC7)
  2 L-glutamate + NAD(+) = L-glutamine + 2-oxoglutarate + NADH + H(+) [RHEA:13753]
